Organism: Halobellus clavatus. Proteins placed by automatic annotation (unreviewed entries).

Member: diphthine synthase (EC 2.1.1.98). Genes: dphB (SAMN04487946_10856, A0A1H3HU13)
  2-[(3S)-amino-3-carboxypropyl]-L-histidyl-[translation elongation factor 2] + 3 S-adenosyl-L-methionine = diphthine-[translation elongation factor 2] + 3 S-adenosyl-L-homocysteine + 3 H(+) [RHEA:36415]
Member: 2-(3-amino-3-carboxypropyl)histidine synthase (EC 2.5.1.108). Genes: SAMN04487946_101138 (A0A1H3CS67)
  L-histidyl-[translation elongation factor 2] + S-adenosyl-L-methionine = 2-[(3S)-amino-3-carboxypropyl]-L-histidyl-[translation elongation factor 2] + S-methyl-5'-thioadenosine + H(+) [RHEA:36783]

Pathway: peptidyl-diphthamide biosynthesis (protein modification) in Halobellus clavatus.
